A KEGG organism pathway
Organism: Burkholderia pseudomultivorans (Prokaryotes > Bacteria > Betaproteobacteria > Burkholderia)
Derived from the reference map by orthology, which does not show that the pathway is active here.

## Interactions and regulation (reference wiring, genes placed by orthology)
- Orthophosphate is linked to WS57_24245 [phoR] (relation type not given).
- WS57_24245 [phoR] activates WS57_24240 [phoB] by phosphorylation.
- Potassium cation is linked to WS57_28260 [envZ]/WS57_30740 [envZ] (relation type not given).
- WS57_28260 [envZ]/WS57_30740 [envZ] activates ompR/WS57_28255 [ompR] by phosphorylation.
- WS57_04240 [creC] activates WS57_04235 [creB] by phosphorylation.
- D-Glucose is linked to WS57_11695 [rcsC] group (WS57_11695 [rcsC], WS57_11710 [rcsC], WS57_11930 [rcsC], WS57_11975 [rcsC], WS57_14775 [rcsC]) (relation type not given).
- Copper is linked to WS57_06995 [cusS]/WS57_26925 [cusS] (relation type not given).
- WS57_06995 [cusS]/WS57_26925 [cusS] activates WS57_06990 [cusR]/WS57_26920 [cusR] by phosphorylation.
- L-Noradrenaline/L-Adrenaline activates WS57_02100 [qseC].
- WS57_02100 [qseC] activates WS57_02105 [qseB] by phosphorylation.
- WS57_02105 [qseB] induces expression of WS57_13750 [fliC], WS57_13895 [fliA], WS57_10160 [motA]/WS57_13810 [motA], WS57_13800 [flhD]/WS57_16350 [flhD]/WS57_16385 [flhD] and WS57_13805 [flhC].
- Potassium cation activates WS57_30230 [kdpD].
- WS57_30230 [kdpD] activates WS57_30225 [kdpE]/WS57_31160 [kdpE] by phosphorylation.
- WS57_30225 [kdpE]/WS57_31160 [kdpE] induces expression of WS57_30245 [kdpA]/WS57_31185 [kdpA], WS57_30240 [kdpB]/WS57_31180 [kdpB] and WS57_30235 [kdpC]/WS57_31175 [kdpC].
- WS57_07170 [tctE]/WS57_10800 [tctE]/WS57_13160 [tctE] activates WS57_07175 [tctD]/WS57_10795 [tctD]/WS57_13155 [tctD] by phosphorylation.
- WS57_28660 [glnD] activates WS57_30795 [glnB].
- WS57_30795 [glnB] activates WS57_29330 [glnL].
- WS57_29330 [glnL] activates WS57_29325 [glnG] by phosphorylation.
- WS57_29325 [glnG] induces expression of glnA group (glnA, WS57_03715 [glnA], WS57_29535 [glnA], WS57_33760 [glnA]).
- Nitrogen is linked to WS57_29330 [glnL] and WS57_34430 [ntrY] (relation type not given).
- WS57_34430 [ntrY] activates WS57_34425 [ntrX] by phosphorylation.
- Succinate/(S)-Malate/L-Aspartate is linked to WS57_01435 [dctB]/WS57_33115 [dctB] (relation type not given).
- WS57_01435 [dctB]/WS57_33115 [dctB] activates WS57_01430 [dctD]/WS57_33110 [dctD] by phosphorylation.
- WS57_01430 [dctD]/WS57_33110 [dctD] induces expression of WS57_20650 [dctA]/WS57_33120 [dctA].
- WS57_15595 [rpoN]/WS57_32710 [rpoN] induces expression of WS57_31995 [pilA].
- L-Noradrenaline/L-Adrenaline is linked to WS57_02100 [qseC] (relation type not given).
- The complex of WS57_08045 [cheA]/WS57_13825 [cheA] + WS57_01285 [aer] group (WS57_01285 [aer], WS57_04975 [tsr], WS57_13835 [tsr], WS57_26555 [tsr], WS57_04100 [mcp], WS57_06250 [mcp], WS57_06640 [mcp], WS57_10150 [mcp], WS57_22410 [mcp], WS57_25455 [mcp], WS57_32925 [mcp]) + WS57_13830 [cheW] activates WS57_08025 [cheY]/WS57_13820 [cheY]/WS57_13855 [cheY] and WS57_13850 [cheB]/WS57_23975 [cheBR] by phosphorylation.
- WS57_13850 [cheB]/WS57_23975 [cheBR] inhibits WS57_01285 [aer] group by demethylation.
- WS57_13840 [cheR]/WS57_23975 [cheBR] activates WS57_01285 [aer] group by methylation.
- The complex of WS57_09925 [wspA] + WS57_09920 [wspB]/WS57_09910 [wspD] + WS57_09905 [wspE] activates WS57_08320 [wspR] and WS57_08315 [wspF]/WS57_09900 [wspF] by phosphorylation.
- WS57_08315 [wspF]/WS57_09900 [wspF] inhibits WS57_09925 [wspA] by demethylation.
- WS57_08320 [wspR] is linked to 3',5'-Cyclic diGMP (relation type not given).
- WS57_09915 [wspC] activates WS57_09925 [wspA] by methylation.
- Succinate/Fumarate is linked to WS57_03270 [dctS] (relation type not given).
- WS57_03270 [dctS] activates WS57_03275 [dctR] by phosphorylation.
- WS57_03275 [dctR] induces expression of WS57_03265 [dctP]/WS57_05410 [dctP]/WS57_17520 [dctP], WS57_03260 [dctQ]/WS57_17515 [dctQ]/WS57_05415 [dctQM] and WS57_03255 [dctM]/WS57_17510 [dctM]/WS57_05415 [dctQM].
- WS57_34260 [regB] activates WS57_34255 [regA] by phosphorylation.
- WS57_34255 [regA] induces expression of WS57_13995 [CYC]/WS57_24510 [CYC]/WS57_31060 [CYC], WS57_19705 [UQCRFS1], WS57_19710 [CYTB], WS57_19715 [CYC1], WS57_00975 [cydA]/WS57_15220 [cydA]/WS57_32845 [cydA], WS57_00970 [cydB]/WS57_15225 [cydB]/WS57_32850 [cydB] and WS57_32855 [cydX].
- WS57_33930 [flgM] inhibits WS57_13895 [fliA].

## Genes
- WS57_24245: PAS domain-containing sensor histidine kinase [K07636; EC 2.7.13.3]
- WS57_24240: two-component system response regulator [K07657]
- WS57_24215: phosphate ABC transporter substrate-binding protein [K02040]
- WS57_28260: histidine kinase [K07638; EC 2.7.13.3]
- WS57_30740: histidine kinase [K07638; EC 2.7.13.3]
- WS57_28255: two-component system response regulator [K07659]
- ompR (WS57_30745): two-component system response regulator [K07659]
- WS57_05610: peptidase S1 [K04771; EC 3.4.21.107]
- WS57_16205: peptidase [K04771; EC 3.4.21.107]
- WS57_23205: serine peptidase [K04771; EC 3.4.21.107]
- WS57_31855: peptidase [K04771; EC 3.4.21.107]
- WS57_04240: histidine kinase [K07641; EC 2.7.13.3]
- WS57_04235: two-component system response regulator [K07663]
- WS57_18975: multidrug transporter [K07799]
- WS57_23595: RND transporter MFP subunit [K07799]
- WS57_18970: multidrug transporter [K07788]
- WS57_23590: multidrug transporter [K07788]
- WS57_18965: nodulation protein [K07789]
- WS57_23585: nodulation protein [K07789]
- WS57_06995: histidine kinase [K07644; EC 2.7.13.3]
- WS57_26925: histidine kinase [K07644; EC 2.7.13.3]
- WS57_06990: two-component system response regulator [K07665]
- WS57_26920: two-component system response regulator [K07665]
- WS57_02100: hypothetical protein [K07645; EC 2.7.13.3]
- WS57_02105: two-component system response regulator [K07666]
- WS57_13800: transcriptional regulator [K02403]
- WS57_16350: flagellar transcriptional regulator FlhD [K02403]
- WS57_16385: flagellar transcriptional regulator FlhD [K02403]
- WS57_13805: transcriptional regulator [K02402]
- WS57_13750: flagellin [K02406]
- WS57_13895: RNA polymerase subunit sigma-70 [K02405]
- WS57_10160: flagellar motor protein MotA [K02556]
- WS57_13810: flagellar motor stator protein MotA [K02556]
- WS57_30230: sensor protein KdpD [K07646; EC 2.7.13.3]
- WS57_30225: two-component system response regulator [K07667]
- WS57_31160: two-component system response regulator [K07667]
- WS57_30245: ATPase [K01546]
- WS57_31185: ATPase [K01546]
- WS57_30240: potassium-transporting ATPase subunit B [K01547; EC 7.2.2.6]
- WS57_31180: potassium-transporting ATPase subunit B [K01547; EC 7.2.2.6]
- WS57_30235: potassium-transporting ATPase subunit C [K01548]
- WS57_31175: potassium-transporting ATPase subunit C [K01548]
- WS57_07170: histidine kinase [K07649; EC 2.7.13.3]
- WS57_10800: histidine kinase [K07649; EC 2.7.13.3]
- WS57_13160: histidine kinase [K07649; EC 2.7.13.3]
- WS57_07175: two-component system response regulator [K07774]
- WS57_10795: two-component system response regulator [K07774]
- WS57_13155: two-component system response regulator [K07774]
- WS57_32945: cytochrome C oxidase subunit I [K02259; EC 1.17.99.9]
- WS57_12985: chromosomal replication initiation protein [K02313]
- WS57_05695: hypothetical protein [K14205; EC 2.3.2.3]
- WS57_26605: multidrug transporter [K18094]
- WS57_26610: multidrug transporter [K18095]
- WS57_05120: D-alanyl-D-alanine dipeptidase [K08641; EC 3.4.13.22]
- WS57_08975: aldolase [K01644; EC 4.1.3.34]
- WS57_16890: citryl-CoA lyase [K01644; EC 4.1.3.34]
- WS57_16955: citryl-CoA lyase [K01644; EC 4.1.3.34]
- WS57_34850: citryl-CoA lyase [K01644; EC 4.1.3.34]
- WS57_01440: malate permease [K11616]
- narZ (WS57_15095): nitrate reductase [K00370; EC 1.7.5.1, 1.7.99.-]
- narH (WS57_15100): nitrate reductase [K00371; EC 1.7.5.1, 1.7.99.-]
- WS57_15110: nitrate reductase [K00374; EC 1.7.5.1, 1.7.99.-]
- WS57_15105: nitrate reductase [K00373]
- WS57_11695: hybrid sensor histidine kinase/response regulator [K07677; EC 2.7.13.3]
- WS57_11710: hybrid sensor histidine kinase/response regulator [K07677; EC 2.7.13.3]
- WS57_11930: hybrid sensor histidine kinase/response regulator [K07677; EC 2.7.13.3]
- WS57_11975: hybrid sensor histidine kinase/response regulator [K07677; EC 2.7.13.3]
- WS57_14775: hybrid sensor histidine kinase/response regulator [K07677; EC 2.7.13.3]
- WS57_04095: helix-turn-helix transcriptional regulator [K07687]
- WS57_10455: LuxR family transcriptional regulator [K07687]
- WS57_11700: LuxR family transcriptional regulator [K07687]
- WS57_11945: LuxR family transcriptional regulator [K07687]
- WS57_11950: LuxR family transcriptional regulator [K07687]
- WS57_14770: LuxR family transcriptional regulator [K07687]
- WS57_34070: LuxR family transcriptional regulator [K07689]
- ampC (WS57_17565): class C beta-lactamase [K01467; EC 3.5.2.6]
- WS57_10465: hypothetical protein [K27078]
- WS57_10480: spore coat protein U domain-contain protein [K27078]
- WS57_10485: spore coat protein [K27078]
- WS57_23985: hypothetical protein [K27078]
- WS57_24000: spore coat protein U [K27078]
- WS57_10475: molecular chaperone [K07346]
- WS57_23995: pilus assembly protein PapD [K07346]
- WS57_26630: fimbrial protein [K07346]
- WS57_10470: fimbrial assembly protein [K07347]
- WS57_11675: usher CupC3 [K07347]
- WS57_14870: fimbrial protein [K07347]
- WS57_23990: fimbrial protein [K07347]
- WS57_34295: fimbrial protein [K07347]
- WS57_15760: pilus assembly protein [K02651]
- WS57_15765: pilus assembly protein [K02651]
- WS57_15780: Flp pilus assembly protein CpaB [K02279]
- WS57_26070: Flp pilus assembly protein CpaB [K02279]
- WS57_15785: secretin [K02280]
- WS57_26075: hypothetical protein [K02280]
- WS57_15795: pilus assembly protein [K02282]
- WS57_26080: fimbrial protein [K02282]
- WS57_15800: pilus assembly protein CpaF [K02283; EC 7.4.2.8]
- WS57_26085: pilus assembly protein CpaF [K02283; EC 7.4.2.8]
- WS57_15805: pilus assembly protein TadB [K12510]
- WS57_26090: pilus assembly protein [K12510]
- WS57_15810: type II secretion system protein [K12511]
- WS57_26095: hypothetical protein [K12511]
- WS57_26100: pilus assembly protein [K27079]
- WS57_21370: hypothetical protein [K27080]
- WS57_28660: bifunctional uridylyltransferase/uridylyl-removing protein [K00990; EC 2.7.7.59]
- WS57_30795: transcriptional regulator [K04751]
- WS57_29330: PAS domain-containing sensor histidine kinase [K07708; EC 2.7.13.3]
- WS57_29325: nitrogen regulation protein NR(I) [K07712]
- WS57_03715: glutamine synthetase [K01915; EC 6.3.1.2]
- glnA (WS57_29335): glutamine synthetase [K01915; EC 6.3.1.2]
- WS57_29535: glutamine synthetase [K01915; EC 6.3.1.2]
- WS57_33760: glutamine synthetase [K01915; EC 6.3.1.2]
- WS57_34430: PAS domain-containing sensor histidine kinase [K13598; EC 2.7.13.3]
- WS57_34425: XRE family transcriptional regulator [K13599]
- WS57_04020: short-chain fatty acid transporter [K02106]
- WS57_06815: short-chain fatty acid transporter [K02106]
- WS57_14245: acetyl-CoA acetyltransferase [K00626; EC 2.3.1.9]
- WS57_14950: acetyl-CoA acetyltransferase [K00626; EC 2.3.1.9]
- WS57_17065: acetyl-CoA acetyltransferase [K00626; EC 2.3.1.9]
- WS57_27260: acetyl-CoA acetyltransferase [K00626; EC 2.3.1.9]
- WS57_32615: acetyl-CoA acetyltransferase [K00626; EC 2.3.1.9]
- WS57_01435: histidine kinase [K10125; EC 2.7.13.3]
- WS57_33115: ATPase [K10125; EC 2.7.13.3]
- WS57_01430: Fis family transcriptional regulator [K10126]
- WS57_33110: Fis family transcriptional regulator [K10126]
- WS57_20650: C4-dicarboxylate ABC transporter [K11103]
- WS57_33120: C4-dicarboxylate transporter [K11103]
- WS57_15595: RNA polymerase sigma-54 factor [K03092]
- WS57_32710: RNA polymerase sigma-54 factor [K03092]
- WS57_31995: general secretion pathway protein GspH [K02650]
- WS57_13840: chemotaxis protein CheR [K00575; EC 2.1.1.80]
- WS57_23975: histidine kinase [K13924; EC 2.1.1.80, 3.1.1.61]
- WS57_04100: hypothetical protein [K03406]
- WS57_06250: chemotaxis protein [K03406]
- WS57_06640: chemotaxis protein [K03406]
- WS57_10150: chemotaxis protein [K03406]
- WS57_22410: chemotaxis protein [K03406]
- WS57_25455: chemotaxis protein [K03406]
- WS57_32925: hypothetical protein [K03406]
- WS57_04975: hypothetical protein [K05874]
- WS57_13835: chemotaxis protein [K05874]
- WS57_26555: hypothetical protein [K05874]
- WS57_01285: aerotaxis receptor Aer [K03776]
- WS57_13830: chemotaxis protein CheW [K03408]
- WS57_08045: chemotaxis protein CheA [K03407; EC 2.7.13.3]
- WS57_13825: chemotaxis protein CheA [K03407; EC 2.7.13.3]
- WS57_08025: two-component system response regulator [K03413]
- WS57_13820: two-component system response regulator [K03413]
- WS57_13855: two-component system response regulator [K03413]
- WS57_13850: chemotaxis response regulator protein-glutamate methylesterase [K03412; EC 3.1.1.61, 3.5.1.44]
- WS57_09915: MCP methyltransferase [K13486]
- WS57_09925: chemotaxis protein [K13487]
- WS57_09920: chemotaxis protein CheW [K13488]
- WS57_09910: chemotaxis protein CheW [K13489]
- WS57_09905: hybrid sensor histidine kinase/response regulator [K13490]
- WS57_08315: chemotaxis response regulator protein-glutamate methylesterase [K13491; EC 3.1.1.61]
- WS57_09900: chemotaxis response regulator protein-glutamate methylesterase [K13491; EC 3.1.1.61]
- WS57_08320: diguanylate cyclase response regulator [K11444; EC 2.7.7.65]
- WS57_03270: PAS domain-containing sensor histidine kinase [K11711; EC 2.7.13.3]
- WS57_03275: LuxR family transcriptional regulator [K11712]
- WS57_03265: C4-dicarboxylate ABC transporter [K11688]
- WS57_05410: C4-dicarboxylate ABC transporter substrate-binding protein [K11688]
- WS57_17520: C4-dicarboxylate ABC transporter [K11688]
- WS57_03260: C4-dicarboxylate ABC transporter permease [K11689]
- WS57_17515: C4-dicarboxylate ABC transporter permease [K11689]
- WS57_03255: C4-dicarboxylate ABC transporter permease [K11690]
- WS57_17510: hypothetical protein [K11690]
- WS57_05415: C4-dicarboxylate ABC transporter permease [K21393]
- WS57_11915: LuxR family transcriptional regulator [K14987]
- artP (WS57_20785): arginine transporter ATP-binding subunit [K10004; EC 7.4.2.1]
- WS57_20780: amino acid ABC transporter permease [K10002]
- WS57_20775: amino acid ABC transporter permease [K10003]
- WS57_20770: ABC transporter [K10001]
- WS57_29580: ABC transporter [K10001]
- WS57_31490: Crp/Fnr family transcriptional regulator [K10914]
- WS57_10950: enoyl-CoA hydratase [K13816]
- WS57_03240: glutaminase A [K01425; EC 3.5.1.2]
- WS57_34260: histidine kinase [K15011; EC 2.7.13.3]
- WS57_34255: two-component system response regulator [K15012]
- WS57_19705: ubiquinol-cytochrome c reductase iron-sulfur subunit [K00411; EC 7.1.1.8]
- WS57_19710: cytochrome B [K00412]
- WS57_19715: cytochrome C [K00413]
- WS57_13995: cytochrome C [K08738]
- WS57_24510: cytochrome C [K08738]
- WS57_31060: cytochrome C [K08738]
- WS57_00975: hypothetical protein [K00425; EC 7.1.1.7]
- WS57_15220: hypothetical protein [K00425; EC 7.1.1.7]
- WS57_32845: cytochrome d terminal oxidase subunit 1 [K00425; EC 7.1.1.7]
- WS57_00970: ubiquinol oxidase subunit II [K00426; EC 7.1.1.7]
- WS57_15225: ubiquinol oxidase subunit II [K00426; EC 7.1.1.7]
- WS57_32850: cytochrome d ubiquinol oxidase subunit 2 [K00426; EC 7.1.1.7]
- WS57_32855: cyd operon protein YbgT [K00424; EC 7.1.1.7]
- WS57_04685: RND transporter [K12340]
- WS57_07405: sugar transporter [K01991]
- WS57_09770: exopolysaccharide biosynthesis protein [K01991]
- WS57_12025: sugar ABC transporter substrate-binding protein [K01991]
- WS57_16250: sugar ABC transporter substrate-binding protein [K01991]
- WS57_21295: sugar transporter [K01991]
- WS57_09775: exopolysaccharide biosynthesis protein [K25307; EC 3.1.3.48]
- WS57_12030: protein tyrosine phosphatase [K25307; EC 3.1.3.48]
- WS57_16255: protein tyrosine phosphatase [K25307; EC 3.1.3.48]
- WS57_29225: phosphotyrosine protein phosphatase [K25307; EC 3.1.3.48]
- WS57_07400: capsular biosynthesis protein [K16692; EC 2.7.10.3]
- WS57_09765: exopolysaccharide biosynthesis protein [K16692; EC 2.7.10.3]
- WS57_12035: tyrosine protein kinase [K16692; EC 2.7.10.3]
- WS57_16260: protein tyrosine kinase [K16692; EC 2.7.10.3]
- WS57_04665: acyl-homoserine-lactone synthase [K13061; EC 2.3.1.184]
- WS57_04675: LuxR family transcriptional regulator [K19666]
- WS57_25090: RNA polymerase subunit sigma [K23514]
- WS57_16090: hypothetical protein [K07165]
- WS57_16110: iron dicitrate transport regulator FecR [K07165]
- WS57_25095: iron dicitrate transport regulator FecR [K07165]
- WS57_33930: flagellar biosynthesis anti-sigma factor FlgM [K02398]

This pathway is Two-component system - Burkholderia pseudomultivorans.
KEGG pathway bpsl02020
Class: Environmental Information Processing > Signal transduction
